Organism: Punica granatum
Source: MapMan bin assignment (PLAZA 5.0)

Genes assigned to this bin (2):
- PGR142G2281
- PGR004G0185

MapMan bin: Protein biosynthesis > ribosome biogenesis > large ribosomal subunit (LSU) > LSU proteome > component RPL12
Identifier: 17.1.2.1.12
Parent bin: Protein biosynthesis > ribosome biogenesis > large ribosomal subunit (LSU) > LSU proteome
